A KEGG organism pathway
Organism: Xanthomonas bundabergensis (Prokaryotes > Bacteria > other Gammaproteobacteria > Xanthomonas)
Derived from the reference map by orthology, which does not show that the pathway is active here.
Only part of this genome's gene assignments is listed here.

[Reactions]
* 2-Hydroxy-2,4-pentadienoate => 4-Hydroxy-2-oxopentanoate. 2-Hydroxy-2,4-pentadienoate + H2O <=> 4-Hydroxy-2-oxopentanoate (R02601, EC 4.2.1.80). Catalysed by 2-keto-4-pentenoate hydratase: AB3X10_00425.
* Phenylpyruvate <=> L-Phenylalanine. L-Phenylalanine + 2-Oxoglutarate <=> Phenylpyruvate + L-Glutamate (R00694, EC 2.6.1.9). Catalysed by histidinol-phosphate aminotransferase: AB3X10_04850.
* 2-Phenylacetamide => Phenylacetic acid. 2-Phenylacetamide + H2O <=> Phenylacetic acid + Ammonia (R02540, EC 3.5.1.4). Catalysed by amidase: AB3X10_17530.
* L-Phenylalanine => 2-Phenylacetamide. L-Phenylalanine + Oxygen <=> 2-Phenylacetamide + CO2 (R00698, EC 1.11.1.21). Catalysed by catalase-peroxidase: katG (AB3X10_15805).
* Phenethylamine <=> Phenylacetaldehyde. Phenethylamine + Oxygen + H2O <=> Phenylacetaldehyde + Ammonia + Hydrogen peroxide (R02613, EC 1.4.3.4). Catalysed by monoamine oxidase: AB3X10_04835.
* L-Phenylalanine => L-Tyrosine. Tetrahydrobiopterin + L-Phenylalanine + Oxygen <=> Dihydrobiopterin + L-Tyrosine + H2O (R01795, EC 1.14.16.1). Catalysed by phenylalanine-4-hydroxylase: phhA (AB3X10_00485).

Name of this pathway: Phenylalanine metabolism - Xanthomonas bundabergensis
KEGG pathway xbn00360
Class: Metabolism > Amino acid metabolism
